Organism: Pseudomonas taiwanensis. Proteins placed by automatic annotation (unreviewed entries).

Sub-pathway: iminoaspartate from L-aspartate (oxidase route)
Step 1 of 1: L-aspartate oxidase (EC 1.4.3.16). Genes: nadB (ICN73_11650, A0A7L9GP05)
  L-aspartate + O2 = iminosuccinate + H2O2 [RHEA:25876]

Sub-pathway: nicotinate D-ribonucleotide from nicotinate
Step 1 of 1: nicotinate phosphoribosyltransferase (EC 6.3.4.21). Genes: pncB (ICN73_09355, A0A7L9GKL0)
  5-phospho-alpha-D-ribose 1-diphosphate + nicotinate + ATP + H2O = nicotinate beta-D-ribonucleotide + ADP + phosphate + diphosphate [RHEA:36163]

Sub-pathway: quinolinate from iminoaspartate
Step 1 of 1: quinolinate synthase (EC 2.5.1.72). Genes: nadA (ICN73_00240, A0A7L9GFU6)
  iminosuccinate + dihydroxyacetone phosphate = quinolinate + phosphate + 2 H2O + H(+) [RHEA:25888]

Sub-pathway: nicotinate D-ribonucleotide from quinolinate
Step 1 of 1: nicotinate-nucleotide diphosphorylase (carboxylating) (EC 2.4.2.19). Genes: ICN73_02515 (A0A7L9GHJ8)
  nicotinate beta-D-ribonucleotide + CO2 + diphosphate = quinolinate + 5-phospho-alpha-D-ribose 1-diphosphate + 2 H(+) [RHEA:12733]

Sub-pathway: deamido-NAD(+) from nicotinate D-ribonucleotide
Step 1 of 1: nicotinate-nucleotide adenylyltransferase (EC 2.7.7.18). Genes: nadD (ICN73_09665, A0A7L9GKS3)
  nicotinate beta-D-ribonucleotide + ATP + H(+) = deamido-NAD(+) + diphosphate [RHEA:22860]

Sub-pathway: NAD(+) from deamido-NAD(+) (ammonia route)
Step 1 of 1: NAD(+) synthase (EC 6.3.1.5). Genes: nadE (ICN73_09350, A0A7L9GKM2)
  deamido-NAD(+) + NH4(+) + ATP = AMP + diphosphate + NAD(+) + H(+) [RHEA:21188]

Pathway: NAD(+) biosynthesis (cofactor biosynthesis) in Pseudomonas taiwanensis.
